# Solute transport > carrier-mediated transport > MFS superfamily > molybdate anion transporter (MOT2)

Organism: Actinidia chinensis
Source: MapMan bin assignment (PLAZA 5.0)

Genes assigned to this bin (6):
- Actinidia04168
- Actinidia06129
- Actinidia11997
- Actinidia18671
- Actinidia27290
- Actinidia36443

Identifier: 24.2.2.15
Parent bin: Solute transport > carrier-mediated transport > MFS superfamily
